Siroheme biosynthesis in Mycobacterium ulcerans Agy99

Class: Porphyrin-containing compound metabolism. Proteins placed by automatic annotation (unreviewed entries).

Sub-pathway: sirohydrochlorin from precorrin-2
Step 1 of 1: precorrin-2 dehydrogenase (EC 1.3.1.76). Genes: cysG (MUL_2114, A0PQB6)
  precorrin-2 + NAD(+) = sirohydrochlorin + NADH + 2 H(+) [RHEA:15613]
